MapMan bin: Protein biosynthesis > ribosome biogenesis > small ribosomal subunit (SSU) > SSU processome > pre-40S ribosomal subunit nuclear assembly > UtpB module > assembly factor (UTP6)
Species: Lotus japonicus
Database: MapMan bin assignment (PLAZA 5.0)
Identifier: 17.1.3.2.1.3.6
Parent bin: Protein biosynthesis > ribosome biogenesis > small ribosomal subunit (SSU) > SSU processome > pre-40S ribosomal subunit nuclear assembly > UtpB module

Genes assigned to this bin (1):
- Lj4g0015196
